A KEGG organism pathway
Organism: Schlesneria sp. DSM 10557 (Prokaryotes > Bacteria > Planctomycetota > Schlesneria)
Genes are placed on KEGG's reference pathway by orthology. The organism may not use every step.
Only part of this genome's gene assignments is listed here.

[Reactions]
  D-Xylulose <=> D-Xylulose 5-phosphate. ATP + D-Xylulose <=> ADP + D-Xylulose 5-phosphate (R01639, EC 2.7.1.17). Catalysed by xylulokinase: xylB (QJS52_24060).
  2-Dehydro-3-deoxy-D-xylonate => 2,5-Dioxopentanoate. 2-Dehydro-3-deoxy-D-xylonate <=> 2,5-Dioxopentanoate + H2O (R09186, EC 4.2.1.141). Catalysed by 2-dehydro-3-deoxy-D-arabinonate dehydratase: QJS52_13750.
  D-Xylose <=> D-Xylulose (R01432, EC 5.3.1.5). Catalysed by xylose isomerase: xylA (QJS52_14930).
  D-Ribulose 5-phosphate <=> D-Xylulose 5-phosphate (R01529, EC 5.1.3.1). Catalysed by ribulose-phosphate 3-epimerase: rpe (QJS52_19590).
  L-Ribulose 5-phosphate <=> L-Xylulose 5-phosphate (R03244, EC 5.1.3.22). Catalysed by L-ribulose-5-phosphate 3-epimerase: QJS52_15675.

This pathway is Pentose and glucuronate interconversions - Schlesneria sp. DSM 10557.
KEGG pathway schl00040
Class: Metabolism > Carbohydrate metabolism
